Pathway: Purine metabolism - Fidelibacter multiformis
KEGG pathway fml00230
Organism: Fidelibacter multiformis (Prokaryotes > Bacteria > Fidelibacterota > Fidelibacter)
The steps and any description are KEGG's general ones. This genome's genes are matched to them by orthology.
Only part of this genome's gene assignments is listed here.
Class: Metabolism > Nucleotide metabolism

Adenine ribonucleotide biosynthesis, IMP => ADP,ATP (module M00049, complete in this genome):
1. IMP => N6-(1,2-Dicarboxyethyl)-AMP. GTP + IMP + L-Aspartate <=> GDP + Orthophosphate + N6-(1,2-Dicarboxyethyl)-AMP (R01135, EC 6.3.4.4). Catalysed by adenylosuccinate synthase: FMIA91_11670.
2. N6-(1,2-Dicarboxyethyl)-AMP => AMP. N6-(1,2-Dicarboxyethyl)-AMP <=> Fumarate + AMP (R01083, EC 4.3.2.2). Catalysed by adenylosuccinate lyase: purB (FMIA91_14880).
3. AMP <=> ADP. Reaction R00127 or R00333.
4. ADP <=> ATP. ATP + NDP <=> ADP + Nucleoside triphosphate (R00331, EC 2.7.4.6). Catalysed by nucleoside-diphosphate kinase: ndk (FMIA91_05080).

De novo purine biosynthesis, PRPP + glutamine => IMP (module M00048, partly present):
1. 5-Phospho-alpha-D-ribose 1-diphosphate + L-Glutamine => 5-Phosphoribosylamine. 5-Phosphoribosylamine + Diphosphate + L-Glutamate <=> L-Glutamine + 5-Phospho-alpha-D-ribose 1-diphosphate + H2O (R01072, EC 2.4.2.14). Catalysed by amidophosphoribosyltransferase: purF (FMIA91_14850).
2. 5-Phosphoribosylamine => 5'-Phosphoribosylglycinamide. ATP + 5-Phosphoribosylamine + Glycine <=> ADP + Orthophosphate + 5'-Phosphoribosylglycinamide (R04144, EC 6.3.4.13). Catalysed by phosphoribosylamine---glycine ligase: purD (FMIA91_14870).
3. 5'-Phosphoribosylglycinamide => 5'-Phosphoribosyl-N-formylglycinamide. 10-Formyltetrahydrofolate + 5'-Phosphoribosylglycinamide <=> Tetrahydrofolate + 5'-Phosphoribosyl-N-formylglycinamide (R04325, EC 2.1.2.2). Catalysed by phosphoribosylglycinamide formyltransferase 1: purN (FMIA91_14860).
4. 5'-Phosphoribosyl-N-formylglycinamide => 2-(Formamido)-N1-(5'-phosphoribosyl)acetamidine. ATP + 5'-Phosphoribosyl-N-formylglycinamide + L-Glutamine + H2O <=> ADP + Orthophosphate + 2-(Formamido)-N1-(5'-phosphoribosyl)acetamidine + L-Glutamate (R04463, EC 6.3.5.3). Catalysed by phosphoribosylformylglycinamidine synthase subunit PurL: purL (FMIA91_19600).
5. 2-(Formamido)-N1-(5'-phosphoribosyl)acetamidine => Aminoimidazole ribotide. ATP + 2-(Formamido)-N1-(5'-phosphoribosyl)acetamidine <=> ADP + Orthophosphate + Aminoimidazole ribotide (R04208, EC 6.3.3.1). Catalysed by phosphoribosylformylglycinamidine cyclo-ligase: purM (FMIA91_14930).
6. Aminoimidazole ribotide => 5-Carboxyamino-1-(5-phospho-D-ribosyl)imidazole. Reaction R07404.
7. 5-Carboxyamino-1-(5-phospho-D-ribosyl)imidazole <=> 1-(5-Phospho-D-ribosyl)-5-amino-4-imidazolecarboxylate. Reaction R07405.
8. 1-(5-Phospho-D-ribosyl)-5-amino-4-imidazolecarboxylate <=> 1-(5'-Phosphoribosyl)-5-amino-4-(N-succinocarboxamide)-imidazole. Reaction R04591.
9. 1-(5'-Phosphoribosyl)-5-amino-4-(N-succinocarboxamide)-imidazole <=> 1-(5'-Phosphoribosyl)-5-amino-4-imidazolecarboxamide. 1-(5'-Phosphoribosyl)-5-amino-4-(N-succinocarboxamide)-imidazole <=> Fumarate + 1-(5'-Phosphoribosyl)-5-amino-4-imidazolecarboxamide (R04559, EC 4.3.2.2). Catalysed by adenylosuccinate lyase: purB.
10. 1-(5'-Phosphoribosyl)-5-amino-4-imidazolecarboxamide => 1-(5'-Phosphoribosyl)-5-formamido-4-imidazolecarboxamide. 10-Formyltetrahydrofolate + 1-(5'-Phosphoribosyl)-5-amino-4-imidazolecarboxamide <=> Tetrahydrofolate + 1-(5'-Phosphoribosyl)-5-formamido-4-imidazolecarboxamide (R04560, EC 2.1.2.3). Catalysed by phosphoribosylaminoimidazolecarboxamide formyltransferase / IMP cyclohydrolase: purH (FMIA91_14900).
11. 1-(5'-Phosphoribosyl)-5-formamido-4-imidazolecarboxamide <=> IMP. IMP + H2O <=> 1-(5'-Phosphoribosyl)-5-formamido-4-imidazolecarboxamide (R01127, EC 3.5.4.10). Catalysed by phosphoribosylaminoimidazolecarboxamide formyltransferase / IMP cyclohydrolase: purH.

Guanine ribonucleotide biosynthesis, IMP => GDP,GTP (module M00050, partly present):
1. IMP => Xanthosine 5'-phosphate. Reaction R01130.
2. Xanthosine 5'-phosphate => GMP. ATP + Xanthosine 5'-phosphate + Ammonia <=> AMP + Diphosphate + GMP (R01230, EC 6.3.5.2). Catalysed by GMP synthase (glutamine-hydrolysing): guaA (FMIA91_11680). Alternatively: ATP + Xanthosine 5'-phosphate + L-Glutamine + H2O <=> AMP + Diphosphate + GMP + L-Glutamate (R01231, EC 6.3.5.2). Catalysed by GMP synthase (glutamine-hydrolysing): guaA.
3. GMP <=> GDP. ATP + GMP <=> ADP + GDP (R00332, EC 2.7.4.8). Catalysed by guanylate kinase: gmk (FMIA91_07300).
4. GDP <=> GTP. ATP + GDP <=> ADP + GTP (R00330, EC 2.7.4.6). Catalysed by nucleoside-diphosphate kinase: ndk.

Adenine ribonucleotide degradation, AMP => Urate (module M00958, partly present):
1. AMP => IMP. Reaction R00181.
2. IMP => Inosine. IMP + H2O <=> Inosine + Orthophosphate (R01126, EC 3.1.3.5). Catalysed by 5'/3'-nucleotidase: surE (FMIA91_03010); 5'-nucleotidase / UDP-sugar diphosphatase: FMIA91_05540.
3. From the substrate of step 1: AMP => Adenosine. AMP + H2O <=> Adenosine + Orthophosphate (R00183, EC 3.1.3.5). Catalysed by 5'/3'-nucleotidase: surE; 5'-nucleotidase / UDP-sugar diphosphatase: FMIA91_05540.
4. Adenosine => Inosine. Adenosine + H2O <=> Inosine + Ammonia (R01560, EC 3.5.4.4). Catalysed by adenosine deaminase: add_1 (FMIA91_11770); purine-nucleoside/S-methyl-5'-thioadenosine phosphorylase / adenosine deaminase: pgeF (FMIA91_03030).
5. Inosine <=> Hypoxanthine. Inosine + Orthophosphate <=> Hypoxanthine + alpha-D-Ribose 1-phosphate (R01863, EC 2.4.2.1). Catalysed by purine-nucleoside/S-methyl-5'-thioadenosine phosphorylase / adenosine deaminase: pgeF.
6. Hypoxanthine => Xanthine. Reaction R01768 or R01769.
7. Xanthine => Urate. Reaction R02103 or R02107.

Guanine ribonucleotide degradation, GMP => Urate (module M00959, partly present):
1. GMP => Guanosine. GMP + H2O <=> Guanosine + Orthophosphate (R01227, EC 3.1.3.5). Catalysed by 5'/3'-nucleotidase: surE; 5'-nucleotidase / UDP-sugar diphosphatase: FMIA91_05540.
2. Guanosine <=> Guanine. Guanosine + Orthophosphate <=> Guanine + alpha-D-Ribose 1-phosphate (R02147, EC 2.4.2.1). Catalysed by purine-nucleoside/S-methyl-5'-thioadenosine phosphorylase / adenosine deaminase: pgeF.
3. Guanine => Xanthine. Reaction R01676.
4. Xanthine => Urate. Reaction R02103 or R02107.

Further reactions:
(S)-Allantoin <=> Allantoate. (S)-Allantoin + H2O <=> Allantoate (R02425, EC 3.5.2.5). Catalysed by allantoinase: allB (FMIA91_20380).
Hypoxanthine => IMP. IMP + Diphosphate <=> Hypoxanthine + 5-Phospho-alpha-D-ribose 1-diphosphate (R01132, EC 2.4.2.8). Catalysed by hypoxanthine phosphoribosyltransferase: hpt (FMIA91_18290).
Deoxyadenosine => dAMP. ATP + Deoxyadenosine <=> ADP + dAMP (R02089, EC 2.7.1.76). Catalysed by deoxyadenosine/deoxycytidine kinase: FMIA91_12880.
dADP <=> dATP. ATP + dADP <=> ADP + dATP (R01137, EC 2.7.4.6). Catalysed by nucleoside-diphosphate kinase: ndk.
dAMP <=> Deoxyadenosine. dAMP + H2O <=> Deoxyadenosine + Orthophosphate (R02088, EC 3.1.3.5). Catalysed by 5'/3'-nucleotidase: surE; 5'-nucleotidase / UDP-sugar diphosphatase: FMIA91_05540.
Deoxyadenosine => Deoxyinosine. Deoxyadenosine + H2O <=> Deoxyinosine + Ammonia (R02556, EC 3.5.4.4). Catalysed by adenosine deaminase: add_1.
Adenosine <=> Adenine. Adenosine + Orthophosphate <=> Adenine + alpha-D-Ribose 1-phosphate (R01561, EC 2.4.2.1). Catalysed by purine-nucleoside/S-methyl-5'-thioadenosine phosphorylase / adenosine deaminase: pgeF.
Xanthine => Xanthosine 5'-phosphate. Xanthosine 5'-phosphate + Diphosphate <=> Xanthine + 5-Phospho-alpha-D-ribose 1-diphosphate (R02142, EC 2.4.2.8). Catalysed by hypoxanthine phosphoribosyltransferase: hpt.
Xanthosine 5'-phosphate => Xanthosine. Xanthosine 5'-phosphate + H2O <=> Xanthosine + Orthophosphate (R02719, EC 3.1.3.5). Catalysed by 5'/3'-nucleotidase: surE; 5'-nucleotidase / UDP-sugar diphosphatase: FMIA91_05540.
ATP => ADP. ATP + H2O <=> ADP + Orthophosphate (R00086, EC 3.6.1.15). Catalysed by nucleoside-triphosphatase: FMIA91_20520.
ATP => AMP. ATP + H2O <=> AMP + Diphosphate (R00087, EC 3.6.1.9). Catalysed by nucleoside triphosphate diphosphatase: mazG (FMIA91_00830).
ATP => 3',5'-Cyclic AMP. ATP <=> 3',5'-Cyclic AMP + Diphosphate (R00089, EC 4.6.1.1). Catalysed by adenylate cyclase: FMIA91_01300.
Guanine => GMP. GMP + Diphosphate <=> Guanine + 5-Phospho-alpha-D-ribose 1-diphosphate (R01229, EC 2.4.2.8). Catalysed by hypoxanthine phosphoribosyltransferase: hpt.
dGDP <=> dGTP. ATP + dGDP <=> ADP + dGTP (R01857, EC 2.7.4.6). Catalysed by nucleoside-diphosphate kinase: ndk.
dGMP <=> Deoxyguanosine. dGMP + H2O <=> Deoxyguanosine + Orthophosphate (R01968, EC 3.1.3.5). Catalysed by 5'/3'-nucleotidase: surE; 5'-nucleotidase / UDP-sugar diphosphatase: FMIA91_05540.
dGMP <=> dGDP. ATP + dGMP <=> ADP + dGDP (R02090, EC 2.7.4.8). Catalysed by guanylate kinase: gmk.
N6-Succino-2-amino-2'-deoxyadenylate => dZMP. N6-Succino-2-amino-2'-deoxyadenylate <=> dZMP + Fumarate (R12851, EC 4.3.2.2). Catalysed by adenylosuccinate lyase: purB.
dZMP => dZDP. dZMP + ATP <=> dZDP + ADP (R12852, EC 2.7.4.8). Catalysed by guanylate kinase: gmk.
dZDP => dZTP. dZDP + ATP <=> dZTP + ADP (R12853, EC 2.7.4.6). Catalysed by nucleoside-diphosphate kinase: ndk.
dGTP => Deoxyguanosine. dGTP + H2O <=> Deoxyguanosine + Triphosphate (R01856, EC 3.1.5.1). Catalysed by dGTPase: FMIA91_02420.
GTP => GMP. GTP + H2O <=> GMP + Diphosphate (R00426, EC 3.6.1.9). Catalysed by nucleoside triphosphate diphosphatase: mazG.
GTP => 3',5'-Cyclic GMP. GTP <=> 3',5'-Cyclic GMP + Diphosphate (R00434, EC 4.6.1.1). Catalysed by adenylate cyclase: FMIA91_01300.
IDP <=> ITP. ATP + IDP <=> ADP + ITP (R00722, EC 2.7.4.6). Catalysed by nucleoside-diphosphate kinase: ndk.
ITP => IMP. ITP + H2O <=> IMP + Diphosphate (R00720, EC 3.6.1.66, 3.6.1.8). Catalysed by nucleoside triphosphate diphosphatase: mazG.
dIDP <=> dITP. ATP + dIDP <=> ADP + dITP (R03530, EC 2.7.4.6). Catalysed by nucleoside-diphosphate kinase: ndk.
3'-AMP => Adenosine. 3'-AMP + H2O <=> Adenosine + Orthophosphate (R01562, EC 3.1.3.6). Catalysed by 5'/3'-nucleotidase: surE.
Guanosine 3'-phosphate => Guanosine. Guanosine 3'-phosphate + H2O <=> Guanosine + Orthophosphate (R02148, EC 3.1.3.6). Catalysed by 5'/3'-nucleotidase: surE.
Sulfate => Adenylyl sulfate. ATP + Sulfate <=> Diphosphate + Adenylyl sulfate (R00529, EC 2.7.7.4). Catalysed by sulfate adenylyltransferase subunit 2: cysD (FMIA91_17940).
Adenylyl sulfate => 3'-Phosphoadenylyl sulfate. ATP + Adenylyl sulfate <=> ADP + 3'-Phosphoadenylyl sulfate (R00509, EC 2.7.1.25). Catalysed by adenylylsulfate kinase: cysC (FMIA91_17950).

Modules complete in this genome:
Adenine ribonucleotide biosynthesis, IMP => ADP,ATP (M00049)
